MapMan bin: RNA biosynthesis > transcriptional regulation > transcriptional repression > transcriptional repressor (TIE/SPL)
Species: Trochodendron aralioides
Database: MapMan bin assignment (PLAZA 5.0)
Identifier: 15.5.51.4
Parent bin: RNA biosynthesis > transcriptional regulation > transcriptional repression

Genes assigned to this bin (6):
TAR629G0423 TAR624G1421 TAR626G0659 TAR636G2793 TAR629G1657 TAR627G0886
